Organism: Candidatus Contubernalis alkalaceticus Z-7904, genome GCF_022558445.1 (Other_Bacillota); 2 of 7 orthologous groups of one pathway present.

- NfnB, Malonic semialdehyde reductase (COG0778; EC 1.1.1.298): HUE98_RS01235 (WP_241423477.1, 277 aa), HUE98_RS02255 (WP_241422268.1, 163 aa), HUE98_RS05310 (WP_241422820.1, 112 aa), HUE98_RS07375 (WP_241423204.1, 191 aa), HUE98_RS12460 (WP_241423556.1, 169 aa), HUE98_RS13455 (WP_241421139.1, 178 aa)
- UraA, Xanthine/uracil permease (COG2233): HUE98_RS09590 (WP_241420443.1, 419 aa)
Not found in this genome: SsuD (COG2141), PncA (COG1335), RidA (COG0251), YdfG (COG4221), RutF (COG1853)

Pathway or system: Pyrimidine degradation.
